Galactose metabolism - Weissella jogaejeotgali
KEGG pathway wjo00052
Organism: Weissella jogaejeotgali (Prokaryotes > Bacteria > Bacilli > Weissella)
Derived from the reference map by orthology, which does not show that the pathway is active here.
Only part of this genome's gene assignments is listed here.
Class: Metabolism > Carbohydrate metabolism

[Galactose degradation, Leloir pathway, galactose => alpha-D-glucose-1P (module M00632, complete in this genome)]
Step 1: D-Galactose <=> alpha-D-Galactose (R10619, EC 5.1.3.3). Catalysed by aldose 1-epimerase: FOL01_0485, FOL01_1067, FOL01_1957, FOL01_p011.
Step 2: alpha-D-Galactose => alpha-D-Galactose 1-phosphate. ATP + alpha-D-Galactose <=> ADP + alpha-D-Galactose 1-phosphate (R01092, EC 2.7.1.6). Catalysed by galactokinase: FOL01_0833.
Step 3: alpha-D-Galactose 1-phosphate + UDP-glucose <=> UDP-alpha-D-galactose + D-Glucose 1-phosphate. UDP-glucose + alpha-D-Galactose 1-phosphate <=> D-Glucose 1-phosphate + UDP-alpha-D-galactose (R00955, EC 2.7.7.12). Catalysed by UDPglucose--hexose-1-phosphate uridylyltransferase: FOL01_0834.
Step 4: UDP-alpha-D-galactose <=> UDP-glucose. UDP-glucose <=> UDP-alpha-D-galactose (R00291, EC 5.1.3.2). Catalysed by UDP-glucose 4-epimerase: FOL01_1734.

[Further reactions]
- UDP-alpha-D-galactose <=> UDP-alpha-D-galactofuranose (R00505, EC 5.4.99.9). Catalysed by UDP-galactopyranose mutase: FOL01_0753.
- Galactitol => Galactitol 1-phosphate. Galactitol + Protein N(pi)-phospho-L-histidine <=> Galactitol 1-phosphate + Protein histidine (R05570, EC 2.7.1.200). Catalysed by galactitol PTS system EIIA component: FOL01_1622; galactitol PTS system EIIB component: FOL01_1620.
- D-Galactose <=> D-Tagatose (R13545, EC 5.3.1.4). Catalysed by L-arabinose isomerase: FOL01_1807.
- Lactose => alpha-D-Glucose + D-Galactose. Lactose + H2O <=> alpha-D-Glucose + D-Galactose (R01678, EC 3.2.1.23). Catalysed by beta-galactosidase: FOL01_1009, FOL01_1010.
- alpha-D-Glucose <=> alpha-D-Glucose 6-phosphate. ATP + alpha-D-Glucose <=> ADP + alpha-D-Glucose 6-phosphate (R01786, EC 2.7.1.2). Catalysed by glucokinase: FOL01_1573.
- Galactan => D-Galactose. Galactan + H2O <=> D-Galactose + Galactan (R01105, EC 3.2.1.23). Catalysed by beta-galactosidase: FOL01_1009, FOL01_1010; beta-galactosidase: FOL01_0219.
- alpha-D-Galactosyl-(1->3)-1D-myo-inositol <=> D-Galactose + myo-Inositol. alpha-D-Galactosyl-(1->3)-1D-myo-inositol + H2O <=> myo-Inositol + D-Galactose (R01194, EC 3.2.1.22). Catalysed by alpha-galactosidase: FOL01_0842, FOL01_0872.
- Raffinose => Sucrose. Raffinose + H2O <=> D-Galactose + Sucrose (R01103, EC 3.2.1.22). Catalysed by alpha-galactosidase: FOL01_0842, FOL01_0872.
- Sucrose => D-Glucose + D-Fructose. Sucrose + H2O <=> D-Fructose + D-Glucose (R00801, EC 3.2.1.10, 3.2.1.26). Catalysed by oligo-1,6-glucosidase: FOL01_0947; beta-fructofuranosidase: FOL01_1159.
- Raffinose => Melibiose. Raffinose + H2O <=> Melibiose + D-Fructose (R02410, EC 3.2.1.26). Catalysed by beta-fructofuranosidase: FOL01_1159.
- Melibiose => D-Galactose + D-Glucose. Melibiose + H2O <=> D-Galactose + D-Glucose (R01101, EC 3.2.1.22). Catalysed by alpha-galactosidase: FOL01_0842, FOL01_0872.
- Stachyose => D-Galactose + Raffinose. Stachyose + H2O <=> Raffinose + D-Galactose (R03634, EC 3.2.1.22). Catalysed by alpha-galactosidase: FOL01_0842, FOL01_0872.
- Stachyose => D-Gal alpha 1->6D-Gal alpha 1->6D-Glucose. Stachyose + H2O <=> D-Gal alpha 1->6D-Gal alpha 1->6D-Glucose + D-Fructose (R03635, EC 3.2.1.26). Catalysed by beta-fructofuranosidase: FOL01_1159.
- D-Gal alpha 1->6D-Gal alpha 1->6D-Glucose => Melibiose + D-Galactose. D-Gal alpha 1->6D-Gal alpha 1->6D-Glucose + H2O <=> D-Galactose + Melibiose (R05549, EC 3.2.1.22). Catalysed by alpha-galactosidase: FOL01_0842, FOL01_0872.
- D-Glucose 1-phosphate <=> UDP-glucose. UTP + D-Glucose 1-phosphate <=> Diphosphate + UDP-glucose (R00289, EC 2.7.7.9). Catalysed by UTP--glucose-1-phosphate uridylyltransferase: FOL01_0510.
- D-Glucose 1-phosphate <=> alpha-D-Glucose 6-phosphate (R00959, EC 5.4.2.2). Catalysed by phosphoglucomutase: FOL01_0610.
- 3-beta-D-Galactosyl-sn-glycerol <=> Glycerol + D-Galactose. 3-beta-D-Galactosyl-sn-glycerol + H2O <=> D-Galactose + Glycerol (R01104, EC 3.2.1.22). Catalysed by alpha-galactosidase: FOL01_0842, FOL01_0872.
- Epimelibiose <=> D-Mannose + D-Galactose. Epimelibiose + H2O <=> D-Mannose + D-Galactose (R01329, EC 3.2.1.22). Catalysed by alpha-galactosidase: FOL01_0842, FOL01_0872.
- Melibiitol <=> D-Sorbitol + D-Galactose. Melibiitol + H2O <=> D-Sorbitol + D-Galactose (R02926, EC 3.2.1.22). Catalysed by alpha-galactosidase: FOL01_0842, FOL01_0872.

[Modules complete in this genome]
- Galactose degradation, Leloir pathway, galactose => alpha-D-glucose-1P (M00632)
- UDP-Gal biosynthesis, Gal => UDP-Gal (M00554)
- UDP-Galf biosynthesis, UDP-Glc => UDP-Galf (M01004)
